Glycerol degradation via glycerol kinase pathway in Cytobacillus dafuensis

Class: Polyol metabolism. Proteins placed by automatic annotation (unreviewed entries).

Sub-pathway: sn-glycerol 3-phosphate from glycerol
Step 1 of 1: glycerol kinase (EC 2.7.1.30). Genes: glpK (FSZ17_13975, A0A5B8Z5U5)
  glycerol + ATP = sn-glycerol 3-phosphate + ADP + H(+) [RHEA:21644]

Sub-pathway: glycerone phosphate from sn-glycerol 3-phosphate (anaerobic route)
Step 1 of 1: glycerol-3-phosphate dehydrogenase (EC 1.1.5.3). Genes: FSZ17_13970 (A0A5B8Z9V6), FSZ17_18590 (A0A5B8ZC60)
  a quinone + sn-glycerol 3-phosphate = dihydroxyacetone phosphate + a quinol [RHEA:18977]
